Gut microbiome atlas model msp_0812: Fatty Acid Degradation
Organism: unclassified Lachnospiraceae (metagenomic species pangenome msp_0812)
4 reactions.
The model file names no subsystems; reactions are grouped by the subsystem or pathway that their identifiers have in BiGG, VMH, KEGG or MetaCyc, so a group may be only a fragment of its pathway.

1. Acetyl-CoA:acetyl-CoA C-acetyltransferase (rxn00178), EC 2.3.1.16, 2.3.1.9
   CoA + Acetoacetyl-CoA => 2 Acetyl-CoA  (cytosol)

2. (S)-3-Hydroxybutanoyl-CoA hydro-lyase (rxn02167), EC 4.2.1.17
   (S)-3-Hydroxybutyryl-CoA <=> H2O + Crotonyl-CoA  (cytosol)

3. primary_alcohol:NAD+ oxidoreductase (rxn05871), EC 1.1.1.1, 1.1.1.71
   NADH + H+ + RCHO => NAD + 1-Alcohol  (cytosol)

4. Rubredoxin:NAD+ oxidoreductase (rxn06071), EC 1.18.1.1, 1.18.1.4
   NAD + Reduced rubredoxin <=> NADH + H+ + Oxidized rubredoxin  (cytosol)